Organism: Calonectris borealis. Proteins placed by automatic annotation (unreviewed entries).

Sub-pathway: glutaryl-CoA from L-lysine
Step 1 of 6: saccharopine dehydrogenase (NAD(+), L-glutamate-forming) (EC 1.5.1.9); saccharopine dehydrogenase (NADP(+), L-lysine-forming) (EC 1.5.1.8). Genes: Aass (CALBOR_R00429, A0A7L3XX77)
  L-saccharopine + NAD(+) + H2O = (S)-2-amino-6-oxohexanoate + L-glutamate + NADH + H(+) [RHEA:24520]
  L-saccharopine + NADP(+) + H2O = L-lysine + 2-oxoglutarate + NADPH + H(+) [RHEA:19373]

Not placed at a step:
Other members. Genes: Dlst (CALBOR_R07989, A0A7L3XV85)

Pathway: L-lysine degradation via saccharopine pathway (amino-acid degradation) in Calonectris borealis.
